MapMan bin: Cellular respiration > glycolysis > cytosolic glycolysis > glyceraldehyde 3-phosphate dehydrogenase activities > NADP-dependent glyceraldehyde 3-phosphate dehydrogenase
Species: Coffea canephora
Database: MapMan bin assignment (PLAZA 5.0)
Identifier: 2.1.1.4.2
Parent bin: Cellular respiration > glycolysis > cytosolic glycolysis > glyceraldehyde 3-phosphate dehydrogenase activities

Genes assigned to this bin (1):
- Cc06_g15190
